Organism: Mixta gaviniae DSM 22758, genome GCF_002953195.1 (Gammaproteobacteria); 7 of 10 orthologous groups of one pathway present.

- ThrA, Homoserine dehydrogenase (COG0460; EC 1.1.1.3): C2E15_RS04015 (WP_104956225.1, 820 aa), C2E15_RS20590 (WP_104958922.1, 811 aa)
  (1) L-homoserine + NAD(+) = L-aspartate 4-semialdehyde + NADH + H(+). (2) L-homoserine + NADP(+) = L-aspartate 4-semialdehyde + NADPH + H(+)
- MetA, Homoserine O-succinyltransferase (COG1897; EC 2.3.1.46): C2E15_RS19840 (WP_104958818.1, 309 aa)
  L-homoserine + succinyl-CoA = O-succinyl-L-homoserine + CoA
- MetC, Cystathionine gamma-synthase (COG0626; EC 2.5.1.48): C2E15_RS04550 (WP_104956318.1, 427 aa), C2E15_RS17765 (WP_104958550.1, 397 aa), C2E15_RS20595 (WP_104958923.1, 386 aa)
  O-succinyl-L-homoserine + L-cysteine = L,L-cystathionine + succinate + H(+)
- MetE, Methionine synthase II (cobalamin-independent) (COG0620; EC 2.1.1.14): C2E15_RS05715 (WP_104956513.1, 367 aa), C2E15_RS20145 (WP_104958855.1, 756 aa)
  5-methyltetrahydropteroyltri-L-glutamate + L-homocysteine = tetrahydropteroyltri-L-glutamate + L-methionine
- MetH1, Methionine synthase I (cobalamin-dependent), methyltransferase domain (COG0646; EC 2.1.1.13): C2E15_RS19835 (WP_104958817.1, 1227 aa)
  (6S)-5-methyl-5,6,7,8-tetrahydrofolate + L-homocysteine = (6S)-5,6,7,8-tetrahydrofolate + L-methionine
- MetH2, Methionine synthase I, cobalamin-binding domain (COG1410; EC 2.1.1.13): C2E15_RS19835 (WP_104958817.1, 1227 aa)
  (6S)-5-methyl-5,6,7,8-tetrahydrofolate + L-homocysteine = (6S)-5,6,7,8-tetrahydrofolate + L-methionine
- MetK, S-adenosylmethionine synthetase (COG0192; EC 2.5.1.6): C2E15_RS17360 (WP_104958476.1, 383 aa)
  L-methionine + ATP + H2O = S-adenosyl-L-methionine + phosphate + diphosphate
Not found in this genome: MET2 (COG2021), MET17 (COG2873), MetK2 (COG1812)

Pathway or system: Methionine biosynthesis.
